Peroxisome - Theileria parva
KEGG pathway tpv04146
Organism: Theileria parva (Eukaryotes > Protists > Alveolates > Apicomplexans)
Derived from the reference map by orthology, which does not show that the pathway is active here.
Class: Cellular Processes > Transport and catabolism

Peroxisomes are essential organelles that play a key role in redox signalling and lipid homeostasis. They contribute to many crucial metabolic processes such as fatty acid oxidation, biosynthesis of ether lipids and free radical detoxification. The biogenesis of peroxisomes starts with the early peroxins PEX3, PEX16 and PEX19 and proceeds via several steps. The import of membrane proteins into peroxisomes needs PEX19 for recognition, targeting and insertion via docking at PEX3. Matrix proteins in the cytosol are recognized by peroxisomal targeting signals (PTS) and transported to the docking complex at the peroxisomal membrane. Peroxisomes' deficiencies lead to severe and often fatal inherited peroxisomal disorders (PD). PDs are usually classified in two groups. The first group is disorders of peroxisome biogenesis which include Zellweger syndrome, and the second group is single peroxisomal enzyme deficiencies.

Genes:
- TP01_0520: long-chain fatty acid CoA ligase [K01897; EC 6.2.1.3]
- TP01_0119: long-chain fatty acid CoA ligase [K01897; EC 6.2.1.3]
- TP02_0107: long-chain fatty acid CoA ligase [K01897; EC 6.2.1.3]
- TP04_0620: isocitrate dehydrogenase (NADP+) [K00031; EC 1.1.1.42]
- TP01_1156: iron-dependent superoxide dismutase [K04564; EC 1.15.1.1]
- TP04_0025: Fe-superoxide dismutase [K04564; EC 1.15.1.1]

Related pathways:
- Purine metabolism; Glycerophospholipid metabolism; Ether lipid metabolism; Terpenoid backbone biosynthesis
